Pathway: Chlorocyclohexane and chlorobenzene degradation - Paramagnetospirillum magneticum
KEGG pathway mag00361
Organism: Paramagnetospirillum magneticum (Prokaryotes > Bacteria > Alphaproteobacteria > Paramagnetospirillum)
Derived from the reference map by orthology, which does not show that the pathway is active here.
Class: Metabolism > Xenobiotics biodegradation and metabolism

Reactions
2,5-Dichloro-carboxymethylenebut-2-en-4-olide => 2,5-Dichloro-4-oxohex-2-enedioate. 2,5-Dichloro-carboxymethylenebut-2-en-4-olide + H2O <=> 2,5-Dichloro-4-oxohex-2-enedioate (R06835, EC 3.1.1.45). Catalysed by carboxymethylenebutenolidase: amb4377.
Chloroacetic acid => Glycolate. Chloroacetic acid + H2O <=> Glycolate + Hydrochloric acid (R05287, EC 3.8.1.2). Catalysed by 2-haloacid dehalogenase: amb2538.
cis-2-Chloro-4-carboxymethylenebut-2-en-1,4-olide => 2-Chloromaleylacetate. cis-2-Chloro-4-carboxymethylenebut-2-en-1,4-olide + H2O <=> 2-Chloromaleylacetate (R05511, EC 3.1.1.45). Catalysed by carboxymethylenebutenolidase: amb4377.
trans-4-Carboxymethylenebut-2-en-4-olide => 2-Maleylacetate. trans-4-Carboxymethylenebut-2-en-4-olide + H2O <=> 2-Maleylacetate (R06838, EC 3.1.1.45). Catalysed by carboxymethylenebutenolidase: amb4377.
cis-4-Carboxymethylenebut-2-en-4-olide => 2-Maleylacetate. cis-4-Carboxymethylenebut-2-en-4-olide + H2O <=> 2-Maleylacetate (R03893, EC 3.1.1.45). Catalysed by carboxymethylenebutenolidase: amb4377.
Protoanemonin => cis-Acetylacrylate. Protoanemonin + H2O <=> cis-Acetylacrylate (R05510, EC 3.1.1.45). Catalysed by carboxymethylenebutenolidase: amb4377.
2,3,5-Trichlorodienelactone => 2,3,5-Trichloromaleylacetate. 2,3,5-Trichlorodienelactone + H2O <=> 2,3,5-Trichloromaleylacetate (R09136, EC 3.1.1.45). Catalysed by carboxymethylenebutenolidase: amb4377.
